Arginine biosynthesis - Immundisolibacter cernigliae
KEGG pathway gbi00220
Organism: Immundisolibacter cernigliae (Prokaryotes > Bacteria > other Gammaproteobacteria > Immundisolibacter)
Derived from the reference map by orthology, which does not show that the pathway is active here.
Class: Metabolism > Amino acid metabolism

[Ornithine biosynthesis, glutamate => ornithine (module M00028, complete in this genome)]
Step 1: L-Glutamate => N-Acetyl-L-glutamate. Acetyl-CoA + L-Glutamate <=> CoA + N-Acetyl-L-glutamate (R00259, EC 2.3.1.1). Catalysed by amino-acid N-acetyltransferase: PG2T_09875.
Step 2: N-Acetyl-L-glutamate => N-Acetyl-L-glutamate 5-phosphate. ATP + N-Acetyl-L-glutamate <=> ADP + N-Acetyl-L-glutamate 5-phosphate (R02649, EC 2.7.2.8). Catalysed by acetylglutamate kinase: PG2T_12135.
Step 3: N-Acetyl-L-glutamate 5-phosphate => N-Acetyl-L-glutamate 5-semialdehyde. N-Acetyl-L-glutamate 5-semialdehyde + Orthophosphate + NADP+ <=> N-Acetyl-L-glutamate 5-phosphate + NADPH + H+ (R03443, EC 1.2.1.38). Catalysed by N-acetyl-gamma-glutamyl-phosphate reductase: PG2T_07110.
Step 4: N-Acetyl-L-glutamate 5-semialdehyde => N-Acetylornithine. N-Acetylornithine + 2-Oxoglutarate <=> N-Acetyl-L-glutamate 5-semialdehyde + L-Glutamate (R02283, EC 2.6.1.11). Catalysed by acetylornithine/N-succinyldiaminopimelate aminotransferase: PG2T_08750.
Step 5: N-Acetylornithine => L-Ornithine. N-Acetylornithine + H2O <=> Acetate + L-Ornithine (R00669, EC 3.5.1.16). Catalysed by acetylornithine deacetylase: PG2T_13660.

[Arginine biosynthesis, ornithine => arginine (module M00844, complete in this genome)]
Step 1: Carbamoyl phosphate + L-Ornithine => L-Citrulline. Carbamoyl phosphate + L-Ornithine <=> Orthophosphate + L-Citrulline (R01398, EC 2.1.3.3). Catalysed by ornithine carbamoyltransferase: PG2T_08755.
Step 2: L-Citrulline + L-Aspartate => N-(L-Arginino)succinate. ATP + L-Citrulline + L-Aspartate <=> AMP + Diphosphate + N-(L-Arginino)succinate (R01954, EC 6.3.4.5). Catalysed by argininosuccinate synthase: PG2T_01870.
Step 3: N-(L-Arginino)succinate => L-Arginine + Fumarate. N-(L-Arginino)succinate <=> Fumarate + L-Arginine (R01086, EC 4.3.2.1). Catalysed by argininosuccinate lyase: PG2T_12490.

[Ornithine-ammonia cycle (module M00978, partly present)]
Step 1: Ammonia => L-Glutamine. ATP + L-Glutamate + Ammonia <=> ADP + Orthophosphate + L-Glutamine (R00253, EC 6.3.1.2). Catalysed by glutamine synthetase: glnA (PG2T_04840).
Step 2: L-Glutamine => Carbamoyl phosphate. 2 ATP + L-Glutamine + HCO3- + H2O <=> 2 ADP + Orthophosphate + L-Glutamate + Carbamoyl phosphate (R00575, EC 6.3.5.5). Catalysed by carbamoyl-phosphate synthase large subunit: carB (PG2T_03360).
Step 3: Carbamoyl phosphate => L-Citrulline. Reaction R01398 (PG2T_08755), as in step 1 of module M00844.
Step 4: L-Citrulline => N-(L-Arginino)succinate. Reaction R01954 (PG2T_01870), as in step 2 of module M00844.
Step 5: N-(L-Arginino)succinate => L-Arginine. Reaction R01086 (PG2T_12490), as in step 3 of module M00844.
Step 6: L-Arginine => CO2 + Ammonia. Reaction R13308. No gene is listed for this step.

[Further reactions]
  N-Acetyl-L-citrulline => L-Citrulline. N-Acetyl-L-citrulline + H2O <=> Acetate + L-Citrulline (R09107, EC 3.5.1.16). Catalysed by acetylornithine deacetylase: PG2T_13660.
  L-Glutamate <=> Ammonia. L-Glutamate + NAD+ + H2O <=> 2-Oxoglutarate + Ammonia + NADH + H+ (R00243, EC 1.4.1.3). Catalysed by glutamate dehydrogenase (NAD(P)+): PG2T_13800.
  L-Glutamate <=> Ammonia. L-Glutamate + NADP+ + H2O <=> 2-Oxoglutarate + Ammonia + NADPH + H+ (R00248, EC 1.4.1.3). Catalysed by glutamate dehydrogenase (NAD(P)+): PG2T_13800.
  L-Glutamine => Ammonia. L-Glutamine + H2O <=> L-Glutamate + Ammonia (R00256, EC 3.5.1.2, 6.3.5.5). Catalysed by glutaminase: PG2T_03735; carbamoyl-phosphate synthase large subunit: carB.
  Urea-1-carboxylate => CO2. Urea-1-carboxylate + H2O <=> 2 CO2 + 2 Ammonia (R00005, EC 3.5.1.54). Catalysed by allophanate hydrolase: PG2T_05920.
  Urea => Ammonia + HCO3-. Urea + 2 H2O <=> HCO3- + 2 Ammonia (R13420, EC 3.5.1.5). Catalysed by urease subunit alpha: ureC (PG2T_02365); urease subunit beta: ureB (PG2T_02370); urease subunit gamma: ureA (PG2T_02400).
  2-Oxoglutarate => L-Glutamate. L-Aspartate + 2-Oxoglutarate <=> Oxaloacetate + L-Glutamate (R00355, EC 2.6.1.1). Catalysed by aspartate aminotransferase: PG2T_02605.

[Modules complete in this genome]
  Ornithine biosynthesis, glutamate => ornithine (M00028)
  Arginine biosynthesis, ornithine => arginine (M00844)
